# Protein processing in endoplasmic reticulum - Postia placenta
KEGG pathway ppl04141
Organism: Postia placenta (Eukaryotes > Fungi > Basidiomycetes > Agaricomycetes)
Derived from the reference map by orthology, which does not show that the pathway is active here.
Only part of this genome's gene assignments is listed here.
Class: Genetic Information Processing > Folding, sorting and degradation

## Genes
  POSPLDRAFT_107259: hypothetical protein [K01228; EC 3.2.1.106]
  POSPLDRAFT_113221: hypothetical protein [K01230; EC 3.2.1.113]
  POSPLDRAFT_134925: hypothetical protein [K01230; EC 3.2.1.113]
  POSPLDRAFT_63716: hypothetical protein [K01230; EC 3.2.1.113]
  POSPLDRAFT_134908: S-phase kinase-associated protein 1A-like protein [K03094]
  POSPLDRAFT_120268: alpha-glucosidase [K05546; EC 3.2.1.207]
  POSPLDRAFT_121535: hypothetical protein [K05546; EC 3.2.1.207]
  POSPLDRAFT_42544: predicted protein [K06689; EC 2.3.2.23]
  POSPLDRAFT_88759: predicted protein [K07151; EC 2.4.99.18]
  POSPLDRAFT_27769: predicted protein [K08852; EC 2.7.11.1, 3.1.26.-]
  POSPLDRAFT_104130: alpha-mannosidase [K10084]
  POSPLDRAFT_23324: predicted protein [K10601; EC 2.3.2.27]
  POSPLDRAFT_93593: predicted protein [K13993]
  POSPLDRAFT_111281: hypothetical protein [K23741; EC 3.2.1.209]
  POSPLDRAFT_130143: hypothetical protein [K23741; EC 3.2.1.209]
  POSPLDRAFT_49494: hypothetical protein [K23741; EC 3.2.1.209]
  POSPLDRAFT_99932: hypothetical protein [K23741; EC 3.2.1.209]
